# Vesicle trafficking > post-Golgi trafficking > vesicle tethering > RAB-GTPase membrane association > RAB-GTPase geranylgeranyltransferase (RGT) complex > subunit beta

Organism: Petunia axillaris
Source: MapMan bin assignment (PLAZA 5.0)

Genes assigned to this bin (2):
- Peaxi162Scf00314g00337
- Peaxi162Scf00571g00532

Identifier: 22.3.4.4.1.2
Parent bin: Vesicle trafficking > post-Golgi trafficking > vesicle tethering > RAB-GTPase membrane association > RAB-GTPase geranylgeranyltransferase (RGT) complex
